Organism: Novosphingobium flavum. Proteins placed by automatic annotation (unreviewed entries).

Sub-pathway: isocitrate from oxaloacetate
Step 1 of 2: citrate synthase (unknown stereospecificity) (EC 2.3.3.16); citrate (Si)-synthase (EC 2.3.3.1). Genes: H7F51_12770 (A0A7X1FSX8)
  oxaloacetate + acetyl-CoA + H2O = citrate + CoA + H(+) [RHEA:16845]
Step 2 of 2: aconitate hydratase (EC 4.2.1.3); 2-methylisocitrate dehydratase (EC 4.2.1.99). Genes: acnA (H7F51_02370, A0A7X1FQ45)
  citrate = D-threo-isocitrate [RHEA:10336]
  (2S,3R)-3-hydroxybutane-1,2,3-tricarboxylate = 2-methyl-cis-aconitate + H2O [RHEA:17941]

Sub-pathway: succinate from succinyl-CoA (ligase route)
Step 1 of 1: succinate--CoA ligase (ADP-forming) (EC 6.2.1.5); succinate--CoA ligase (GDP-forming) (EC 6.2.1.4). Genes: sucD (H7F51_00240, A0A7X1FNH6)
  succinate + ATP + CoA = succinyl-CoA + ADP + phosphate [RHEA:17661]
  GTP + succinate + CoA = succinyl-CoA + GDP + phosphate [RHEA:22120]
Step 1 of 1: succinate--CoA ligase (ADP-forming) (EC 6.2.1.5); succinate--CoA ligase (GDP-forming) (EC 6.2.1.4); malate--CoA ligase (EC 6.2.1.9). Genes: sucC (H7F51_02925, A0A7X1KKP2)
  succinate + ATP + CoA = succinyl-CoA + ADP + phosphate [RHEA:17661]
  GTP + succinate + CoA = succinyl-CoA + GDP + phosphate [RHEA:22120]
  (S)-malate + ATP + CoA = (S)-malyl-CoA + ADP + phosphate [RHEA:26193]

Sub-pathway: fumarate from succinate (eukaryal route)
Step 1 of 1: succinate dehydrogenase (EC 1.3.5.1). Genes: H7F51_11955 (A0A7X1FTU1), H7F51_12575 (A0A7X1KM78)
  a quinone + succinate = fumarate + a quinol [RHEA:40523]

Sub-pathway: (S)-malate from fumarate
Step 1 of 1: fumarate hydratase (EC 4.2.1.2). Genes: fumC (H7F51_16085, A0A7X1FU69)
  (S)-malate = fumarate + H2O [RHEA:12460]

Not placed at a step:
Other members. Genes: sdhD (H7F51_11950, A0A7X1FSM9)

Pathway: tricarboxylic acid cycle (carbohydrate metabolism) in Novosphingobium flavum.
